MapMan bin: protein > assembly and cofactor ligation;PS
Species: Chlamydomonas reinhardtii
Database: MapMan bin assignment (MapMan 3, JGI v5.5)
Parent bin: protein
Child terms with annotated genes: protein > assembly and cofactor ligation;PS > lightreaction (3)

protein > assembly and cofactor ligation;PS > lightreaction (3):
- CHLRE_07g315150v5 (uncharacterized protein)
- CHLRE_06g273700v5 (uncharacterized protein)
- CHLRE_16g662150v5 (uncharacterized protein)
